# Tryptophan metabolism - Micromys minutus (European harvest mouse)
KEGG pathway mmiu00380
Organism: Micromys minutus (European harvest mouse)
Derived from the reference map by orthology, which does not show that the pathway is active here.
Only part of this genome's gene assignments is listed here.
Class: Metabolism > Amino acid metabolism

Reactions:
* 2-Amino-3-carboxymuconate semialdehyde => 2-Aminomuconate semialdehyde. 2-Amino-3-carboxymuconate semialdehyde <=> 2-Aminomuconate semialdehyde + CO2 (R04323, EC 4.1.1.45). Catalysed by aminocarboxymuconate-semialdehyde decarboxylase: ACMSD (308421762).
* 2-Aminomuconate semialdehyde => 2-Aminomuconate. 2-Aminomuconate semialdehyde + NAD+ + H2O <=> 2-Aminomuconate + H+ + NADH (R03889, EC 1.2.1.32). Catalysed by aminomuconate-semialdehyde dehydrogenase: ALDH8A1 (308439873).
* Indole-3-acetaldehyde => Indole-3-acetate. Indole-3-acetaldehyde + NAD+ + H2O <=> Indole-3-acetate + NADH + H+ (R02678, EC 1.2.1.3). Catalysed by aldehyde dehydrogenase family 9 member A1: ALDH9A1 (308425555).
* L-Kynurenine => 4-(2-Aminophenyl)-2,4-dioxobutanoate. L-Kynurenine + 2-Oxoglutarate <=> 4-(2-Aminophenyl)-2,4-dioxobutanoate + L-Glutamate (R01956, EC 2.6.1.7). Catalysed by kynurenine---oxoglutarate transaminase / cysteine-S-conjugate beta-lyase / glutamine---phenylpyruvate transaminase: KYAT3 (308420328), KYAT1 (308429099).
* 3-Hydroxy-L-kynurenine => 4-(2-Amino-3-hydroxyphenyl)-2,4-dioxobutanoate. 3-Hydroxy-L-kynurenine + 2-Oxoglutarate <=> 4-(2-Amino-3-hydroxyphenyl)-2,4-dioxobutanoate + L-Glutamate (R04171, EC 2.6.1.7). Catalysed by kynurenine---oxoglutarate transaminase / cysteine-S-conjugate beta-lyase / glutamine---phenylpyruvate transaminase: KYAT3, KYAT1.
* 2-Oxoadipate => Glutaryl-CoA. 2-Oxoadipate + CoA + NAD+ <=> Glutaryl-CoA + CO2 + NADH + H+ (R01933, EC 1.2.1.-). Catalysed by dihydrolipoyl dehydrogenase: DLD (308419503).
* Crotonoyl-CoA => (S)-3-Hydroxybutanoyl-CoA. (S)-3-Hydroxybutanoyl-CoA <=> Crotonoyl-CoA + H2O (R03026, EC 4.2.1.17). Catalysed by enoyl-CoA hydratase / long-chain 3-hydroxyacyl-CoA dehydrogenase: HADHA (308435053).
* 5-Hydroxyindoleacetaldehyde => 5-Hydroxyindoleacetate. 5-Hydroxyindoleacetaldehyde + NAD+ + H2O <=> 5-Hydroxyindoleacetate + H+ + NADH (R04903, EC 1.2.1.3). Catalysed by aldehyde dehydrogenase family 9 member A1: ALDH9A1.
* 5-Hydroxyindoleacetaldehyde => 5-Hydroxyindoleacetate. 5-Hydroxyindoleacetaldehyde + Oxygen + H2O <=> 5-Hydroxyindoleacetate + Hydrogen peroxide (R04904, EC 1.2.3.1). Catalysed by aldehyde oxidase: AOX1 (308433108), LOC308433109 (308433109), LOC308433111 (308433111), LOC308433113 (308433113).
